Regulon: BnaA08g24660D targets
Species: Brassica napus
Database: PlantRegMap
Method: promoter motif matches that lie in conserved elements or pass the FunTFBS conservation filter

Targets with a functional binding site (FunTFBS) (422):
BnaC05g08690D, BnaA02g33230D, BnaA07g04630D, BnaA02g26600D, BnaC01g34410D, BnaA10g01110D, BnaA02g28160D, BnaC02g15020D, BnaA05g15260D, BnaA06g36860D, BnaC03g10340D, BnaA09g28170D, BnaA06g00120D, BnaA10g30350D, BnaC03g09440D, BnaC06g35290D, BnaA03g24600D, BnaC08g37750D, BnaA05g24160D, BnaA10g14040D, BnaC04g53600D, BnaA06g36940D, BnaCnng05380D, BnaA09g44350D, BnaA10g24880D,
BnaC08g20320D, BnaA05g34070D, BnaA06g26820D, BnaA07g19990D, BnaC03g07200D, BnaC06g08400D, BnaC03g39970D, BnaC08g36060D, BnaAnng06220D, BnaCnng13700D, BnaA09g28180D, BnaC06g42550D, BnaA05g09540D, BnaC09g48440D, BnaC02g18490D, BnaC04g50070D, BnaC07g43790D, BNAC05G30800D, BnaC05g38200D, BnaA01g02800D, BnaA07g00260D, BnaA07g19980D, BnaA09g10260D, BnaC08g12820D, BnaA03g03250D,
BnaC05g09820D, BnaA08g15370D, BnaA03g31370D, BnaC06g34750D, BnaCnng75610D, BnaA04g25610D, BnaA02g07180D, BnaA10g16060D, BnaA06g03930D, BnaA04g20960D, BnaA02g16950D, BnaC09g27400D, BnaC03g32280D, BnaC02g43230D, BnaCnng39990D, BnaA04g24420D, BnaC03g10810D, BnaA03g08480D, BnaA05g08240D, BnaA05g21970D, BnaC06g29980D, BnaC06g08700D, BnaA02g34310D, BnaAnng13410D, BnaCnng47820D,
BnaC07g17850D, BnaA04g25530D, BnaCnng23070D, BnaC06g19420D, BNAC04G48220D, BnaC06g16050D, BnaC03g61340D, BnaA08g21810D, BnaA03g08040D, BnaCnng34680D, BnaC02g34840D, BnaC09g30510D, BnaA03g26400D, BnaC05g30160D, BnaCnng19100D, BnaC01g20360D, BnaC04g04220D, BnaC06g01650D, BnaC01g43480D, BnaA09g36870D, BnaC03g02690D, BnaC06g21730D, BnaA08g03560D, BnaA07g18310D, BnaC07g44660D,
BnaC04g27740D, BnaA03g23950D, BnaCnng05410D, BnaA09g40160D, BnaA10g06440D, BnaC09g52040D, BnaC03g06840D, BnaC03g38350D, BnaA05g06940D, BnaAnng01940D, BnaC05g29230D, BnaA02g29450D, BnaAnng16380D, BnaC08g28560D, BnaC01g39810D, BnaCnng05420D, BnaC09g31670D, BnaC05g27170D, BNAA01G25300D, BnaA04g22840D, BnaC03g07670D, BnaA01g33520D, BnaA04g26000D, BnaC09g52590D, BnaA03g52020D,
BnaA03g10210D, BNAC03G49810D, BnaA06g15920D, BnaC03g12300D, BnaC01g19610D, BnaA09g44550D, BnaC07g14840D, BnaC05g29220D, BnaAnng37120D, BnaC08g46570D, BnaA07g24360D, BnaC04g37710D, BnaA03g09590D, BnaC03g56650D, BnaA03g02930D, BnaC09g11400D, BnaAnng24320D, BnaA03g43130D, BnaAnng14730D, BnaC06g40410D, BnaA02g28850D, BnaA09g32890D, BnaA07g35480D, BnaA05g19810D, BnaC01g11880D,
BnaA10g27050D, BNAA08G01890D, BnaA05g26690D, BnaC05g24640D, BnaC06g09850D, BnaC05g35210D, BNAA04G00480D, BnaC04g00430D, BnaA04g01530D, BnaC09g37340D, BnaA05g26700D, BnaC01g17900D, BnaC03g15030D, BnaA09g50600D, BnaA07g34140D, BnaA06g34100D, BnaAnng13840D, BnaC03g04680D, BnaCnng70600D, BnaA03g27280D, BnaA01g29550D, BnaC03g19810D, BnaC06g19410D, BnaA10g02740D, BnaC05g12320D,
BnaA08g30810D, BnaC09g43500D, BnaC07g34400D, BnaA08g13900D, BnaA07g16560D, BNAA02G23580D, BnaC08g29300D, BnaA09g06560D, BnaC06g32860D, BnaC04g50760D, BnaC05g47210D, BnaC03g40930D, BnaC08g08810D, BnaA07g11860D, BnaCnng72250D, BnaA03g09800D, BnaC04g02270D, BnaC09g52600D, BnaCnng35780D, BnaA07g34240D, BnaC02g43220D, BnaAnng36920D, BnaC09g52050D, BnaAnng12650D, BnaC07g49070D,
BnaAnng33290D, BnaA06g13310D, BnaA03g15490D, BnaC07g23800D, BnaCnng21780D, BnaA09g24270D, BnaAnng12660D, BnaA05g23060D, BnaA07g19910D, BnaC03g66000D, BnaA05g31910D, BnaC03g29280D, BnaA03g25890D, BnaC01g32190D, BnaC08g13470D, BnaA03g05310D, BnaA03g55480D, BnaA04g07440D, BnaC04g10920D, BnaA02g31190D, BnaA01g29570D, BnaA06g00460D, BnaC04g30000D, BnaC08g31030D, BnaC09g49170D,
BnaA03g05580D, BNAANNG29080D, BnaC05g43400D, BnaA09g01920D, BnaAnng38790D, BnaAnng21500D, BnaC03g39100D, BnaC04g16620D, BnaA04g14860D, BnaA05g01930D, BnaC09g01360D, BnaC02g33620D, BNAC03G43110D, BnaAnng04840D, BnaC08g47100D, BnaA04g12610D, BnaA06g28830D, BnaC06g31170D, BnaA03g30840D, BnaCnng21600D, BnaC06g25500D, BnaA06g09720D, BnaC05g43460D, BnaC09g26590D, BnaA03g55920D,
BnaA02g14770D, BnaAnng01220D, BnaC04g05690D, BnaC06g15500D, BnaA10g30360D, BnaA06g12670D, BnaA09g48990D, BnaA10g27950D, BnaA06g32530D, BnaAnng22770D, BnaC04g47590D, BnaC09g28390D, BnaA09g02560D, BnaC02g01250D, BnaC06g41300D, BnaA09g32880D, BnaA09g27910D, BnaA10g04540D, BnaC09g48430D, BnaCnng55260D, BnaC06g19220D, BnaC05g04730D, BNAC03G38210D, BnaCnng66640D, BnaC03g39590D,
BnaA06g40050D, BnaCnng72190D, BnaA03g51950D, BnaA06g33960D, BnaA06g10810D, BnaA09g13430D, BnaC02g10140D, BnaC07g49060D, BnaA07g38100D, BnaA07g28110D, BnaC06g20640D, BnaC09g26990D, BnaC03g31870D, BnaUnng01300D, BnaC03g71240D, BnaA06g32520D, BnaA06g28820D, BnaAnng22880D, BnaA01g19090D, BNAA06G02220D, BnaA01g01570D, BnaC03g68250D, BnaCnng11270D, BnaC04g38920D, BnaA01g00340D,
BnaAnng14720D, BNAC09G47710D, BnaA07g19940D, BnaC08g42320D, BnaCnng46770D, BnaC08g37740D, BNAC05G16600D, BnaA09g45920D, BnaC03g26870D, BnaA03g36920D, BnaA02g18750D, BnaC03g15690D, BnaA10g21240D, BnaA01g00330D, BnaC07g04140D, BnaA04g12620D, BnaC09g48880D, BnaA09g29080D, BnaC03g73230D, BnaC05g38040D, BnaC04g06100D, BnaC06g43020D, BnaC09g54210D, BnaC09g10420D, BnaA05g32950D,
BnaA03g34510D, BnaA05g05140D, BnaA09g08850D, BnaA06g27100D, BNAC02G04310D, BnaAnng23040D, BnaA06g00110D, BnaC08g09590D, BnaA06g34630D, BnaA01g21660D, BnaC03g04330D, BnaA10g24870D, BnaC02g10160D, BnaA05g16610D, BnaCnng29760D, BnaA05g07120D, BnaCnng00550D, BnaC08g37250D, BnaC02g33420D, BnaA10g23150D, BnaC06g17240D, BnaA07g17610D, BnaA10g26900D, BnaC04g55770D, BNAA09G01150D,
BnaA08g02330D, BnaA05g27650D, BnaAnng22890D, BnaA05g10010D, BNAC06G08880D, BnaA09g42810D, BnaA03g17740D, BnaA08g13300D, BnaAnng05730D, BnaC02g39330D, BnaC04g09260D, BnaC05g36500D, BnaA05g04880D, BnaC03g23410D, BnaA03g02390D, BnaA06g21440D, BnaA07g16150D, BnaC08g27320D, BnaA05g21560D, BnaC04g43010D, BnaA07g23240D, BnaC09g49800D, BnaC09g49810D, BnaC05g10140D, BnaC02g10150D,
BnaC02g09460D, BnaA06g06660D, BnaAnng16350D, BnaC03g39130D, BnaC02g39760D, BnaC04g07340D, BnaA02g21980D, BnaC09g48180D, BnaC08g39990D, BnaC07g21980D, BNAA05G10770D, BnaA05g02750D, BnaA03g55200D, BnaC01g17150D, BnaC03g61880D, BnaC08g42310D, BnaAnng20290D, BnaC08g19850D, BnaC07g08070D, BnaC02g01760D, BnaC03g12880D, BnaC04g07920D, BnaC02g15930D, BnaC06g04700D, BnaA07g29660D,
BnaA02g16330D, BnaC03g54080D, BnaC03g14210D, BnaA05g00790D, BnaC03g22710D, BnaAnng26260D, BnaC05g36320D, BnaC05g45800D, BnaC06g26350D, BnaC07g28790D, BnaA05g09980D, BnaC09g12150D, BnaA01g26930D, BnaC08g20790D, BnaC03g31860D, BnaC03g18700D, BnaC03g52050D, BnaC07g14850D, BnaC08g07950D, BnaC06g28090D, BnaA03g28530D, BnaC03g71250D
